One subsystem of Gut microbiome atlas model msp_1178, a genome-scale metabolic model of unclassified Muribaculaceae (metagenomic species pangenome msp_1178): 4 reactions.
The model file names no subsystems; reactions are grouped by the subsystem or pathway that their identifiers have in BiGG, VMH, KEGG or MetaCyc, so a group may be only a fragment of its pathway.

1. acetyl-CoA:phosphate acetyltransferase, EC 2.3.1.8
   Phosphate + H+ + Propionyl-CoA <=> CoA + Propionyl phosphate  (cytosol)

2. ATP:acetate phosphotransferase, EC 2.7.2.1, 2.7.2.15
   ADP + Propionyl phosphate => ATP + H+ + Propionate  (cytosol)

3. Acetoacetyl-CoA:acetate CoA-transferase, EC 2.8.3.8
   Acetate + Acetoacetyl-CoA <=> Acetyl-CoA + Acetoacetate  (cytosol)

4. Propanoyl-CoA:(acceptor) 2,3-oxidoreductase, EC 1.3.99.3
   Propionyl-CoA + Electron-transferring flavoprotein <=> Acrylyl-CoA + Reduced electron-transferring flavoprotein  (cytosol)

Subsystem: Propanoate metabolism